EMBL GEMs Cedecea neteri SSMD04: Methylglyoxal Metabolism
Organism: Cedecea neteri SSMD04
6 reactions and 13 genes.
The model file names no subsystems; reactions are grouped by the subsystem or pathway that their identifiers have in BiGG, VMH, KEGG or MetaCyc, so a group may be only a fragment of its pathway.

reaction | equation | compartment | EC | gene rule | PMID
LCARR: Lacaldehyde reductase (R-propane-1,2-diol forming) | H+ + D-Lactaldehyde + NADH <-> (R)-Propane-1,2-diol + NAD+ | cytosol | 1.1.1.77 | WP_038477023.1 | -
MGSA: Methylglyoxal synthase | Dihydroxyacetone phosphate -> Methylglyoxal + Phosphate | cytosol | 4.2.3.3 | WP_038473919.1 or WP_038481185.1 (can also be spontaneous) | -
ALR2: Aldose reductase (methylglyoxal) | H+ + Methylglyoxal + NADPH -> Acetol + NADP+ | cytosol | 1.1.1.- | WP_038473200.1 or WP_038474221.1 or WP_038475389.1 or WP_038478872.1 or WP_038480478.1 | -
LALDO3: L-Lactaldehyde:NADP+ 1-oxidoreductase | H+ + Methylglyoxal + NADPH -> L-Lactaldehyde + NADP+ | cytosol | 1.2.1.49 | WP_038479616.1 | -
LGTHL: Lactoylglutathione lyase | Reduced glutathione + Methylglyoxal -> (R)-S-Lactoylglutathione | cytosol | 4.4.1.5 | WP_038473207.1 or WP_038475416.1 | -
GLYOX: Hydroxyacylglutathione hydrolase | H2O + (R)-S-Lactoylglutathione -> Reduced glutathione + H+ + D-Lactate | cytosol | 3.1.2.6 | WP_038474002.1 or WP_038475373.1 | -